A KEGG organism pathway
Organism: Bartonella ancashensis (Prokaryotes > Bacteria > Alphaproteobacteria > Bartonella)
Derived from the reference map by orthology, which does not show that the pathway is active here.

Reaction sequence 1 (genes listed for only part of it):
Step 1: Acetyl-CoA => Pyruvate. Reaction R01196 or R10866. No gene is listed for this step.
Step 2: Pyruvate => Phosphoenolpyruvate. ATP + Pyruvate + Orthophosphate <=> AMP + Phosphoenolpyruvate + Diphosphate (R00206, EC 2.7.9.1). Catalysed by pyruvate, orthophosphate dikinase: PU02_1229.
Step 3: Phosphoenolpyruvate => Oxaloacetate. Reaction R00345. No gene is listed for this step.
Step 4: Oxaloacetate => (S)-Malate. (S)-Malate + NAD+ <=> Oxaloacetate + NADH + H+ (R00342, EC 1.1.1.37). Catalysed by malate dehydrogenase: PU02_0435.
Step 5: (S)-Malate <=> Fumarate. (S)-Malate <=> Fumarate + H2O (R01082, EC 4.2.1.2). Catalysed by fumarate hydratase, class II: PU02_0181.
Step 6: Fumarate <=> Succinate. Quinone + Succinate <=> Hydroquinone + Fumarate (R02164, EC 1.3.5.1). Catalysed by succinate dehydrogenase flavoprotein subunit: PU02_0367; succinate dehydrogenase iron-sulfur subunit: PU02_0366; succinate dehydrogenase cytochrome b subunit: PU02_0369; succinate dehydrogenase membrane anchor subunit: PU02_0368.
Step 7: Succinate => Succinyl-CoA. ATP + Succinate + CoA <=> ADP + Orthophosphate + Succinyl-CoA (R00405, EC 6.2.1.5). Catalysed by succinyl-CoA synthetase alpha subunit: PU02_0433; succinyl-CoA synthetase beta subunit: PU02_0434.
Step 8: Succinyl-CoA => 2-Oxoglutarate. Reaction R01197. No gene is listed for this step.
Step 9: 2-Oxoglutarate => Isocitrate. Isocitrate + NADP+ <=> 2-Oxoglutarate + CO2 + NADPH + H+ (R00267, EC 1.1.1.42). Catalysed by isocitrate dehydrogenase: PU02_0904.
Step 10: Isocitrate => cis-Aconitate. Isocitrate <=> cis-Aconitate + H2O (R01900, EC 4.2.1.3). Catalysed by aconitate hydratase: PU02_0556.
Step 11: cis-Aconitate => Citrate. Citrate <=> cis-Aconitate + H2O (R01325, EC 4.2.1.3). Catalysed by aconitate hydratase: PU02_0556.
Step 12: Citrate => (3S)-Citryl-CoA. Reaction R01322. No gene is listed for this step.
Step 13: (3S)-Citryl-CoA => Oxaloacetate + Acetyl-CoA. Reaction R00354. No gene is listed for this step.

Further reactions:
Acetyl-CoA => Malonyl-CoA. ATP + Acetyl-CoA + HCO3- <=> ADP + Orthophosphate + Malonyl-CoA (R00742, EC 6.4.1.2). Catalysed by acetyl-CoA carboxylase, biotin carboxylase subunit: PU02_1025; acetyl-CoA carboxylase carboxyl transferase subunit alpha: PU02_0419; acetyl-CoA carboxylase carboxyl transferase subunit beta: PU02_0484; acetyl-CoA carboxylase biotin carboxyl carrier protein: PU02_1024.
10-Formyltetrahydrofolate => 5,10-Methenyltetrahydrofolate. 5,10-Methenyltetrahydrofolate + H2O <=> 10-Formyltetrahydrofolate + H+ (R01655, EC 3.5.4.9). Catalysed by methylenetetrahydrofolate dehydrogenase (NADP+) / methenyltetrahydrofolate cyclohydrolase: PU02_0015.
5,10-Methenyltetrahydrofolate => 5,10-Methylenetetrahydrofolate. 5,10-Methylenetetrahydrofolate + NADP+ <=> 5,10-Methenyltetrahydrofolate + NADPH (R01220, EC 1.5.1.5). Catalysed by methylenetetrahydrofolate dehydrogenase (NADP+) / methenyltetrahydrofolate cyclohydrolase: PU02_0015.
Acetate => Acetyl-CoA. ATP + Acetate + CoA <=> AMP + Diphosphate + Acetyl-CoA (R00235, EC 6.2.1.1). Catalysed by acetyl-CoA synthetase: PU02_0355.

This pathway is Carbon fixation pathways in prokaryotes - Bartonella ancashensis.
KEGG pathway banc00720
Class: Metabolism > Energy metabolism
